Organism: Lawsonibacter faecis. Proteins placed by automatic annotation (unreviewed entries).

Sub-pathway: IMP from hypoxanthine
Step 1 of 1: hypoxanthine phosphoribosyltransferase (EC 2.4.2.8). Genes: hpt (H8S62_06790, A0A8J6MCF4)
  IMP + diphosphate = hypoxanthine + 5-phospho-alpha-D-ribose 1-diphosphate [RHEA:17973]
  GMP + diphosphate = guanine + 5-phospho-alpha-D-ribose 1-diphosphate [RHEA:25424]

Pathway: IMP biosynthesis via salvage pathway (purine metabolism) in Lawsonibacter faecis.
